A KEGG organism pathway
Organism: Hydrocurvibacter mobilis (Prokaryotes > Bacteria > Campylobacterota > Hydrocurvibacte)
Genes are placed on KEGG's reference pathway by orthology. The organism may not use every step.
Only part of this genome's gene assignments is listed here.

## Genes
  rplJ (WCX87_02040): large subunit ribosomal protein L10 [K02864]
  rplK (WCX87_02030): large subunit ribosomal protein L11 [K02867]
  rplN (WCX87_00785): large subunit ribosomal protein L14 [K02874]
  rplO (WCX87_00825): large subunit ribosomal protein L15 [K02876]
  rplP (WCX87_00770): large subunit ribosomal protein L16 [K02878]
  rplR (WCX87_00815): large subunit ribosomal protein L18 [K02881]
  rplT (WCX87_01015): large subunit ribosomal protein L20 [K02887]
  rplU (WCX87_03900): large subunit ribosomal protein L21 [K02888]
  rplV (WCX87_00760): large subunit ribosomal protein L22 [K02890]
  rplX (WCX87_00790): large subunit ribosomal protein L24 [K02895]
  rpmA (WCX87_03905): large subunit ribosomal protein L27 [K02899]
  rpmB (WCX87_09580): large subunit ribosomal protein L28 [K02902]
  rpmC (WCX87_00775): large subunit ribosomal protein L29 [K02904]
  rplC (WCX87_00735): large subunit ribosomal protein L3 [K02906]
  rpmE (WCX87_10070): large subunit ribosomal protein L31 [K02909]
  rpmG (WCX87_02010): large subunit ribosomal protein L33 [K02913]
  rpmH (WCX87_03095): large subunit ribosomal protein L34 [K02914]
  rpmI (WCX87_01020): large subunit ribosomal protein L35 [K02916]
  rpmJ (WCX87_00340): large subunit ribosomal protein L36 [K02919]
  rplE (WCX87_00795): large subunit ribosomal protein L5 [K02931]
  rplL (WCX87_02045): large subunit ribosomal protein L7/L12 [K02935]
  rplI (WCX87_08125): large subunit ribosomal protein L9 [K02939]
  rpsK (WCX87_00350): small subunit ribosomal protein S11 [K02948]
  rpsL (WCX87_02060): small subunit ribosomal protein S12 [K02950]
  rpsM (WCX87_00345): small subunit ribosomal protein S13 [K02952]
  rpsP (WCX87_09515): small subunit ribosomal protein S16 [K02959]
  rpsQ (WCX87_00780): small subunit ribosomal protein S17 [K02961]
  rpsR (WCX87_03155): small subunit ribosomal protein S18 [K02963]
  rpsS (WCX87_00755): small subunit ribosomal protein S19 [K02965]
  rpsB (WCX87_01470): small subunit ribosomal protein S2 [K02967]
  rpsU (WCX87_00165): small subunit ribosomal protein S21 [K02970]
  rpsC (WCX87_00765): small subunit ribosomal protein S3 [K02982]
  rpsD (WCX87_00355): small subunit ribosomal protein S4 [K02986]
  rpsE (WCX87_00820): small subunit ribosomal protein S5 [K02988]
  rpsF (WCX87_03165): small subunit ribosomal protein S6 [K02990]
  rpsG (WCX87_02065): small subunit ribosomal protein S7 [K02992]
  rpsH (WCX87_00805): small subunit ribosomal protein S8 [K02994]
  rpsI (WCX87_10290): small subunit ribosomal protein S9 [K02996]

Name of this pathway: Ribosome - Hydrocurvibacter mobilis
KEGG pathway hmz03010
Class: Genetic Information Processing > Translation
